EMBL GEMs Actinopolyspora halophila DSM 43834: Transport, extracellular
Organism: Actinopolyspora halophila DSM 43834
44 reactions and 41 genes.
The model file names no subsystems; reactions are grouped by the subsystem or pathway that their identifiers have in BiGG, VMH, KEGG or MetaCyc, so a group may be only a fragment of its pathway.

- 4-Aminobutanoate [extracellular space] + H+ [extracellular space] <=> 4-Aminobutanoate [cytosol] + H+ [cytosol]. 4 aminobutyrate reversible transport in via proton symport, encoded by WP_026152568.1.
- Acetaldehyde [extracellular space] <=> Acetaldehyde [cytosol]. Acetaldehyde reversible transport, spontaneous (no gene).
- L-Alanine [extracellular space] + H+ [extracellular space] <=> L-Alanine [cytosol] + H+ [cytosol]. L alanine reversible transport via proton symport, encoded by WP_017975437.1.
- D Arabinose [extracellular space] <=> D Arabinose [cytosol]. D arabinose reversible transport, no gene assigned.
- L-Arginine [extracellular space] + H+ [extracellular space] => L-Arginine [cytosol] + H+ [cytosol]. L arganine reversible transport via proton symport, encoded by WP_033374537.1.
- L-Arginine [extracellular space] <=> L-Arginine [cytosol]. ARGtiDF, encoded by WP_017975065.1.
- Benzoate [extracellular space] <=> Benzoate [cytosol]. Benzoate transport (diffusion), spontaneous (no gene).
- Choline [extracellular space] + H+ [extracellular space] <=> Choline [cytosol] + H+ [cytosol]. Choline transport via proton symport, encoded by WP_017974504.1 or WP_083921563.1.
- Citrate [extracellular space] + H+ [extracellular space] => Citrate [cytosol] + H+ [cytosol]. Citrate reversible transport via symport, encoded by WP_017975521.1.
- CO2 [extracellular space] <=> CO2 [cytosol]. CO2 transporter via diffusion, spontaneous (no gene).
- Deoxyadenosine [extracellular space] + H+ [extracellular space] => Deoxyadenosine [cytosol] + H+ [cytosol]. Deoxyadenosine transport in via proton symport, encoded by WP_017974549.1.
- Deoxycytidine [extracellular space] + H+ [extracellular space] => Deoxycytidine [cytosol] + H+ [cytosol]. Deoxycytidine transport in via proton symport, encoded by WP_051070219.1.
- H+ [extracellular space] + D-Lactate [extracellular space] <=> H+ [cytosol] + D-Lactate [cytosol]. D lactate transport via proton symport, encoded by WP_017973559.1 or WP_051070054.1.
- ATP [cytosol] + H2O [cytosol] + Deoxyribose [extracellular space] => ADP [cytosol] + H+ [cytosol] + Phosphate [cytosol] + Deoxyribose [cytosol]. Deoxyribose transport via ABC system, encoded by WP_017975160.1 and WP_017975161.1 and WP_017975163.1 and WP_017975165.1.
- Ethanolamine [extracellular space] <=> Ethanolamine [cytosol]. Ethanolamine transport via diffusion  extracellular, no gene assigned.
- Formate [extracellular space] <=> Formate [cytosol]. Formate transport via diffusion, encoded by WP_017974930.1.
- D-Glucose [extracellular space] + H+ [extracellular space] => D-Glucose [cytosol] + H+ [cytosol]. D-glucose transport in via proton symport, encoded by WP_083921633.1.
- D-Glyceraldehyde [extracellular space] <=> D-Glyceraldehyde [cytosol]. Glyceraldehyde facilitated diffusion, encoded by WP_017973384.1.
- Glycolate [extracellular space] + H+ [extracellular space] <=> Glycolate [cytosol] + H+ [cytosol]. Glycolate transport via proton symport, reversible, encoded by WP_017973559.1 or WP_051070054.1.
- Glycerol [cytosol] <=> Glycerol [extracellular space]. Glycerol transport via channel, encoded by WP_017973384.1.
- Guanosine [extracellular space] + H+ [extracellular space] => Guanosine [cytosol] + H+ [cytosol]. Guanosine transport in via proton symport, encoded by WP_017974549.1.
- Guanine [extracellular space] + H+ [extracellular space] => Guanine [cytosol] + H+ [cytosol]. Guanine reversible transport via proton symport, encoded by WP_017976261.1.
- H2O [extracellular space] <=> H2O [cytosol]. H2O transport via diffusion, spontaneous (no gene).
- Hydrogen sulfide [extracellular space] <=> Hydrogen sulfide [cytosol]. H2St, spontaneous (no gene).
- H+ [extracellular space] + Hypoxanthine [extracellular space] => H+ [cytosol] + Hypoxanthine [cytosol]. Hypoxanthine reversible transport via proton symport, encoded by WP_017976261.1.
- H+ [extracellular space] + L-Idonate [extracellular space] <=> H+ [cytosol] + L-Idonate [cytosol]. L-idonate transport via proton symport, reversible (EC 3.6.3), encoded by WP_017974200.1.
- H+ [extracellular space] + Potassium [extracellular space] => H+ [cytosol] + Potassium [cytosol]. Potassium reversible transport  via proton symport, encoded by WP_017972671.1 or WP_017976353.1 or (WP_017972671.1 and WP_051070118.1).
- H+ [extracellular space] + L-Lactate [extracellular space] <=> H+ [cytosol] + L-Lactate [cytosol]. L lactate reversible transport via proton symport, encoded by WP_017973559.1 or WP_051070054.1.
- L-Lysine [extracellular space] <=> L-Lysine [cytosol]. LYStiDF, encoded by WP_017975065.1.
- Sodium [cytosol] + H+ [extracellular space] => H+ [cytosol] + Sodium [extracellular space]. Sodium proton antiporter  HNA is 11, encoded by WP_017973355.1 or WP_017973356.1 or WP_017973357.1 or WP_017974829.1 or WP_017975354.1 or WP_017975589.1 or WP_026152050.1 or WP_033375206.1 or WP_083921591.1.
- Ammonium [extracellular space] <=> Ammonium [cytosol]. Ammonia reversible transport, encoded by WP_017974016.1 (can also be spontaneous).
- O2 [extracellular space] <=> O2 [cytosol]. O2 transport  diffusion, spontaneous (no gene).
- Ornithine [extracellular space] <=> Ornithine [cytosol]. Ornithine transport via diffusion, encoded by WP_017975065.1.
- H+ [extracellular space] + Phosphate [extracellular space] <=> H+ [cytosol] + Phosphate [cytosol]. Phosphate reversible transport via symport, encoded by WP_017972956.1.
- H+ [extracellular space] + (R)-Pantothenate [extracellular space] <=> H+ [cytosol] + (R)-Pantothenate [cytosol]. Pantothenate reversible transport via proton symport, encoded by WP_017976866.1.
- H+ [extracellular space] + L-Proline [extracellular space] <=> H+ [cytosol] + L-Proline [cytosol]. L proline reversible transport via proton symport, encoded by WP_017977007.1 or WP_017977017.1 or WP_026152568.1.
- Sodium [extracellular space] + L-Proline [extracellular space] => Sodium [cytosol] + L-Proline [cytosol]. Na+/Proline-L symporter, encoded by WP_017977017.1.
- Spermidine [cytosol] + H+ [extracellular space] => H+ [cytosol] + Spermidine [extracellular space]. Spermidine transport out via proton antiport, encoded by WP_017976345.1.
- H+ [extracellular space] + Succinate [extracellular space] <=> H+ [cytosol] + Succinate [cytosol]. Succinate transport via proton symport, encoded by WP_026152084.1.
- Urea [extracellular space] <=> Urea [cytosol]. Urea transport via facilitate diffusion, encoded by WP_017973384.1.
- H+ [extracellular space] + Uridine [extracellular space] => H+ [cytosol] + Uridine [cytosol]. Uridine transport in via proton symport, encoded by WP_051070219.1.
- H+ [extracellular space] + Xanthosine [extracellular space] <=> H+ [cytosol] + Xanthosine [cytosol]. Xanthosine transport in via proton symport, encoded by WP_017974549.1.
- 2-Oxoglutarate [cytosol] + L-Malate [extracellular space] <=> L-Malate [cytosol] + 2-Oxoglutarate [extracellular space]. Alpha ketoglutaratemalate transporter, encoded by WP_017975348.1.
- 2-Oxoglutarate [extracellular space] + H+ [extracellular space] <=> 2-Oxoglutarate [cytosol] + H+ [cytosol]. 2 oxoglutarate reversible transport via symport, encoded by WP_017972726.1.

Genes: WP_026152568.1, WP_017975348.1, WP_017972726.1, WP_017975437.1, WP_033374537.1, WP_017975065.1, WP_017974504.1, WP_083921563.1, WP_017975521.1, WP_017974549.1, WP_051070219.1, WP_017973559.1, WP_051070054.1, WP_017975160.1, WP_017975161.1, WP_017975163.1, WP_017975165.1, WP_017974930.1, WP_083921633.1, WP_017973384.1, WP_017976261.1, WP_017974200.1, WP_017972671.1, WP_017976353.1, WP_051070118.1, WP_017973355.1, WP_017973356.1, WP_017973357.1, WP_017974829.1, WP_017975354.1, WP_017975589.1, WP_026152050.1, WP_033375206.1, WP_083921591.1, WP_017974016.1, WP_017972956.1, WP_017976866.1, WP_017977007.1, WP_017977017.1, WP_017976345.1, WP_026152084.1